Lysine degradation in unclassified Ruminococcus (metagenomic species pangenome msp_1985)
Subsystem of Gut microbiome atlas model msp_1985, a genome-scale metabolic model of unclassified Ruminococcus (metagenomic species pangenome msp_1985). It holds 3 reactions.
The model file names no subsystems; reactions are grouped by the subsystem or pathway that their identifiers have in BiGG, VMH, KEGG or MetaCyc, so a group may be only a fragment of its pathway.

1. L-Lysine racemase, EC 5.1.1.5, 5.1.1.9
   L-Lysine <=> D-Lysine  (cytosol)

2. L-Lysine carboxy-lyase, EC 4.1.1.18
   L-Lysine + H+ => CO2 + Cadaverine  (cytosol)

3. 5,10-Methylenetetrahydrofolate:glycine hydroxymethyltransferase, EC 2.1.2.1, 4.1.2.-
   Glycine + 4-Trimethylammoniobutanal <=> 3-Hydroxy-N6,N6,N6-trimethyl-L-lysine  (cytosol)